EMBL GEMs Pseudarcicella hirudinis E92 LMG 26720 CCM 7988: 4 hydroxyphenylacetate catabolism
Organism: Pseudarcicella hirudinis E92 LMG 26720 CCM 7988
8 reactions and 3 genes.
The model file names no subsystems; reactions are grouped by the subsystem or pathway that their identifiers have in BiGG, VMH, KEGG or MetaCyc, so a group may be only a fragment of its pathway.

1. 4 hydroxyphenylacetate 3 monooxygenase FADH2, EC 1.14.14.9
   Flavin adenine dinucleotide reduced + O2 + 4-Hydroxyphenylacetate => Flavin adenine dinucleotide oxidized + H2O + 3-4-Dihydroxyphenylacetate  (cytosol)
   Genes: WP_092010844.1

2. 3 4 dihydroxyphenylacetate 2 3 dioxygenase, EC 1.13.11.15
   O2 + 3-4-Dihydroxyphenylacetate => H+ + 2-Hydroxy-5-carboxymethylmuconate-Semialdehyde  (cytosol)

3. 4 carboxy 2 hydroxymuconate 6 semialdehyde dehydrogenase, EC 1.2.1.60
   H2O + Nicotinamide adenine dinucleotide + 2-Hydroxy-5-carboxymethylmuconate-Semialdehyde => 2 H+ + Nicotinamide adenine dinucleotide - reduced + 5-Carboxymethyl-2-hydroxymuconate  (cytosol)

4. 5 carboxymethyl 2 hydroxymuconate delta isomerase, EC 5.3.3.10
   5-Carboxymethyl-2-hydroxymuconate => 5-Carboxy-2-oxohept-3-enedioate  (cytosol)
   Genes: WP_092019529.1

5. 5 carboxy 2 oxohept 3 enedioate decarboxylation
   H+ + 5-Carboxy-2-oxohept-3-enedioate => CO2 + 2-Hydroxyhepta-2-4-dienedioate  (cytosol)
   Genes: WP_092017982.1

6. 2hh24dd hydratase
   H2O + 2-Hydroxyhepta-2-4-dienedioate => 4-Hydroxy-2-ketopimelate  (cytosol)

7. 4h2kpi Lyase, EC 4.1.2.52
   4-Hydroxy-2-ketopimelate => Pyruvate + Succinic semialdehyde  (cytosol)

8. 4 hydroxyphenylacetate 3 monooxygenase nadh, EC 1.14.14.9
   H+ + Nicotinamide adenine dinucleotide - reduced + O2 + 4-Hydroxyphenylacetate => H2O + Nicotinamide adenine dinucleotide + 3-4-Dihydroxyphenylacetate  (cytosol)
   Genes: WP_092010844.1

Genes: WP_092010844.1, WP_092019529.1, WP_092017982.1